Organism: Musa acuminata
Source: MapMan bin assignment (PLAZA 5.0)

Genes assigned to this bin (1):
- Ma04_g09970

MapMan bin: Phytohormone action > auxin > transport > auxin efflux transporter (ABCB19)
Identifier: 11.2.4.3
Parent bin: Phytohormone action > auxin > transport
